Protein translocation > chloroplast > thylakoid membrane Sec1 translocation system > component SecA1
Daucus carota, MapMan bin assignment (PLAZA 5.0)

Identifier: 23.1.5.1
Parent bin: Protein translocation > chloroplast > thylakoid membrane Sec1 translocation system

Genes assigned to this bin (2):
- DCAR_005716
- DCAR_002937
